L-threonine degradation via oxydo-reductase pathway in Jejuibacter calystegiae

Class: Amino-acid degradation. Proteins placed by automatic annotation (unreviewed entries).

Sub-pathway: glycine from L-threonine
Step 1 of 2: L-threonine 3-dehydrogenase (EC 1.1.1.103). Genes: tdh (FEM41_06125, A0A4P8YI54)
  L-threonine + NAD(+) = (2S)-2-amino-3-oxobutanoate + NADH + H(+) [RHEA:13161]
Step 2 of 2: glycine C-acetyltransferase (EC 2.3.1.29). Genes: kbl (FEM41_06120, A0A4P8YH40)
  glycine + acetyl-CoA = (2S)-2-amino-3-oxobutanoate + CoA [RHEA:20736]
